# Mllt1
Organism: Rattus norvegicus (translated from human by orthology)
Identifier: M0R462

Regulation collected from pathway and interaction resources:
- A6J4J4 acts on Mllt1 [PhosphoSite, iPTMnet; PMID 25921070]
- A0A0G2JSI8 regulates transcription of Mllt1 [HTRIdb; PMID 20610535]
- Binding partners, no direction known: A0A8I5ZMG5 [HINT, HPRD, Lit-BM-17; PMID 11313972, 15856011, 20431927]; Aff1 [HINT, HPRD, Lit-BM-17; PMID 15856011, 19956800, 20153263, 33961781, 20431927, 21030982, 24367103, 25921070]; Aff4 [HINT, HPRD, IntAct, Lit-BM-17, SPIKE; PMID 15856011, 20153263, 21729782, 21873227, 33961781, 20431927, 25921070]; Dot1l [HINT, IntAct, SPIKE; PMID 20153263, 20203130]; Mllt10 [HINT, HPRD, Lit-BM-17; PMID 15856011, 20203130, 20431927]; Wdr5 [BioGRID, HINT, Lit-BM-17; PMID 18829457, 18829459]